# Pseudarthrobacter sp. So.54

Carbohydrate-active enzymes of this genome, by CAZy family (locus or protein name [GenBank protein]).
Taxonomy ID: 3411321
Lineage: cellular organisms; Bacteria; Bacillati; Actinomycetota; Actinomycetes; Micrococcales; Micrococcaceae; Pseudarthrobacter; unclassified Pseudarthrobacter
Glycoside Hydrolases (GH) in 24 proteins; GlycosylTransferases (GT) in 41 proteins; Carbohydrate Esterases (CE) in 2 proteins; Carbohydrate-Binding Modules (CBM) in 3 proteins

GH3 (1): ACOM2C_12940 [XTR51216.1]
GH5 (1): ACOM2C_07720 (fragment) [XTR53026.1]
GH13 (2): ACOM2C_16840 [XTR51701.1]; ACOM2C_15630 [XTR51532.1]
GH15 (3): ACOM2C_01250 (fragment) [XTR52196.1]; ACOM2C_01245 (fragment) [XTR53275.1]; ACOM2C_17140 [XTR53424.1]
GH16 (1): ACOM2C_10190 [XTR50861.1]
GH18 (1): ACOM2C_16210 (fragment) [XTR51616.1]
GH18+CBM5+CBM5 (1): ACOM2C_16205 (fragment) [XTR51615.1]
GH25 (2): ACOM2C_06710 (fragment) [XTR52900.1]; ACOM2C_06715 (fragment) [XTR52901.1]
GH42 (1): ACOM2C_11685 [XTR51074.1]
GH65 (1): ACOM2C_13910 (fragment) [XTR51330.1]
GH77 (1): ACOM2C_03445 (fragment) [XTR53297.1]
GH79 (2): ACOM2C_05330 (fragment) [XTR52732.1]; ACOM2C_05335 (fragment) [XTR52733.1]
GH128 (2): ACOM2C_05480 [XTR52749.1]; ACOM2C_05470 [XTR52747.1]
GH176 (3): ACOM2C_14965 (fragment) [XTR51463.1]; ACOM2C_14975 (fragment) [XTR51465.1]; ACOM2C_14970 (fragment) [XTR51464.1]
GH184 (1): ACOM2C_01060 [XTR52166.1]
GHnc (1): ACOM2C_18095 [XTR51856.1]
GT1 (1): ACOM2C_02805 (fragment) [XTR53474.1]
GT2 (21): ACOM2C_10210 (fragment) [XTR50865.1]; ACOM2C_14335 [XTR51378.1]; ACOM2C_06295 [XTR52849.1]; ACOM2C_06820 [XTR53327.1]; ACOM2C_10700 (fragment) [XTR50946.1]; ACOM2C_16220 (fragment) [XTR51618.1]; ACOM2C_06300 (fragment) [XTR52850.1]; ACOM2C_10220 (fragment) [XTR50867.1]; ACOM2C_09260 [XTR53223.1]; ACOM2C_06755 [XTR52908.1]; ACOM2C_05570 (fragment) [XTR52765.1]; ACOM2C_10215 [XTR50866.1]; ACOM2C_03635 [XTR52525.1]; ACOM2C_06745 [XTR52906.1]; ACOM2C_16215 (fragment) [XTR51617.1]; ACOM2C_06305 (fragment) [XTR52851.1]; ACOM2C_13855 [XTR51321.1]; ACOM2C_10705 (fragment) [XTR50947.1]; ACOM2C_06290 (fragment) [XTR52848.1]; ACOM2C_06765 [XTR52910.1]; ACOM2C_01425 [XTR52226.1]
GT4 (8): ACOM2C_05600 (fragment) [XTR52769.1]; ACOM2C_05530 (fragment) [XTR52758.1]; ACOM2C_03370 (GlgA) (fragment) [XTR53296.1]; ACOM2C_18225 (fragment) [XTR51873.1]; ACOM2C_05605 (fragment) [XTR52770.1]; ACOM2C_05610 [XTR52771.1]; ACOM2C_18780 [XTR53447.1]; ACOM2C_04300 [XTR53302.1]
GT20 (1): ACOM2C_15655 [XTR51535.1]
GT26 (2): ACOM2C_18175 (fragment) [XTR51863.1]; ACOM2C_18180 (fragment) [XTR51864.1]
GT39 (2): ACOM2C_18055 (fragment) [XTR51851.1]; ACOM2C_18050 (fragment) [XTR51850.1]
GT87 (1): ACOM2C_08690 [XTR53145.1]
GT119 (1): ACOM2C_12780 [XTR51199.1]
GTnc (2): ACOM2C_05490 [XTR52751.1]; ACOM2C_05575 [XTR52766.1]
GTnc+GT2 (1): ACOM2C_05545 [XTR52761.1]
CE4 (1): ACOM2C_13900 (fragment) [XTR51328.1]
CE14 (1): ACOM2C_17875 (McA) [XTR51832.1]
CBM50 (2): ACOM2C_06890 [XTR52929.1]; ACOM2C_19350 [XTR52015.1]